Starch and sucrose metabolism in Congzhengia minquanensis
Subsystem of 2763657.3 (emmamglass/ProbioticsAndWomensHealth), a genome-scale metabolic model of Congzhengia minquanensis. It holds 14 reactions and 25 genes.
The model file names no subsystems; reactions are grouped by the subsystem or pathway that their identifiers have in BiGG, VMH, KEGG or MetaCyc, so a group may be only a fragment of its pathway.
Gene identifiers with a prefix, such as emt:CPZ25_018610, appear to be sequence matches in KEGG and can belong to other species.

- Glucose-1-phosphate + Amylose <-> Starch + Phosphate in the cytosol. 1,4-alpha-D-Glucan:orthophosphate alpha-D-glucosyltransferase (EC 2.4.1.1), encoded by emt:CPZ25_018610 or paea:R70723_09840 or saci:Sinac_6566 or let:O77CONTIG1_04657 or tco:Theco_2972 or pib:BBD41_12600 or paeh:H70357_10230 or gmo:NCTC11323_01024 or vbc:C5Q97_15275 or plw:D5F53_27780.
- beta-D-Glucose 1-phosphate <-> beta-D-Glucose 6-phosphate in the cytosol. beta-D-Glucose 1-phosphate 1,6-phosphomutase (EC 5.4.2.6), encoded by aarg:Aargi30884_05980 or aarg:Aargi30884_27420.
- ATP + Glucose-1-phosphate -> ADPglucose + PPi in the cytosol. Adenosine Diphosphate Glucose Pyrophosphorylase (EC 2.7.7.27), encoded by got:AXE85_04270 or ruk:A4V00_01630.
- TRHL + Protein N-pros-phosphohistidine <-> Trehalose 6-phosphate + Protein histidine in the cytosol. rxn11965 (EC 2.7.1.69), encoded by eha:Ethha_0722.
- Trehalose 6-phosphate + H2O <-> ALPHA-D-GLUCOSE + 6-O-phosphonato-alpha-D-glucopyranose in the cytosol. Alpha,Alpha-Trehalose-6-Phosphate Phosphoglucohydrolase (EC 3.2.1.122), encoded by elp:P12B_c3817.
- maltose-6-phosphate + H2O <-> ALPHA-D-GLUCOSE + 6-O-phosphonato-alpha-D-glucopyranose in the cytosol. Maltose-6'-phosphate 6-phosphoglucohydrolase (EC 3.2.1.122), encoded by elp:P12B_c3817.
- H2O + Sucrose <-> FRUCTOSE + ALPHA-D-GLUCOSE in the cytosol. R06088 (EC 3.2.1.20, 3.2.1.26, 3.2.1.48), encoded by pvo:PVOR_24399.
- ATP + FRUCTOSE <-> ADP + H+ + 6-O-phosphonato-beta-D-fructofuranose in the cytosol. Hexokinase (EC 2.7.1.1, 2.7.1.4), encoded by cdc:CD196_1726.
- Maltose + Protein N-pros-phosphohistidine <-> maltose-6-phosphate + Protein histidine in the cytosol. Protein-N(pai)-phosphohistidine:sugar N(pai)-phosphotransferase (EC 2.7.1.69), encoded by eha:Ethha_0722.
- Sucrose + Protein N-pros-phosphohistidine <-> 6-Phosphosucrose + Protein histidine in the cytosol. R06212 (EC 2.7.1.69), encoded by ceu:A7L45_02215.
- 6-Phosphosucrose + H2O <-> D-glucose-6-phosphate + D-Fructose in the cytosol. Beta-Fructofuranosidase (EC 3.2.1.26), encoded by pvo:PVOR_24399.
- D-Glucoside + H2O <-> ROH + D-Glucose in the cytosol. D-Glucoside glucohydrolase (EC 3.2.1.21), encoded by salh:HMF8227_00894 or pary:A4V02_09075 or now:GBF35_11770 or cthd:CDO33_15610 or noa:BKM31_32915.
- H2O + TRHL <-> 2 D-Glucose in the cytosol. Alpha,Alpha-Trehalase (Vacuolar) (EC 3.2.1.28), encoded by zga:ZOBELLIA_239.
- CELB + H2O <-> 2 beta-D-Glucose in the cytosol. Cellobiose Glucohydrolase (EC 3.2.1.21), encoded by salh:HMF8227_00894 or pary:A4V02_09075 or now:GBF35_11770 or cthd:CDO33_15610 or noa:BKM31_32915.

Genes: emt:CPZ25_018610, paea:R70723_09840, saci:Sinac_6566, let:O77CONTIG1_04657, tco:Theco_2972, pib:BBD41_12600, paeh:H70357_10230, gmo:NCTC11323_01024, vbc:C5Q97_15275, plw:D5F53_27780, aarg:Aargi30884_05980, aarg:Aargi30884_27420, elp:P12B_c3817, got:AXE85_04270, ruk:A4V00_01630, eha:Ethha_0722, pvo:PVOR_24399, salh:HMF8227_00894, pary:A4V02_09075, now:GBF35_11770, cthd:CDO33_15610, noa:BKM31_32915, zga:ZOBELLIA_239, ceu:A7L45_02215, cdc:CD196_1726